Organism: Vespertiliibacter pulmonis. Proteins placed by automatic annotation (unreviewed entries).

Sub-pathway: (S)-malate from fumarate
Step 1 of 1: fumarate hydratase (EC 4.2.1.2). Genes: fumC (EDC46_1567, A0A3N4VRU5)
  (S)-malate = fumarate + H2O [RHEA:12460]

Sub-pathway: isocitrate from oxaloacetate
Step 1 of 2: citrate synthase (unknown stereospecificity) (EC 2.3.3.16); citrate (Si)-synthase (EC 2.3.3.1). Genes: EDC46_0314 (A0A3N4VS53)
  oxaloacetate + acetyl-CoA + H2O = citrate + CoA + H(+) [RHEA:16845]
Step 2 of 2: aconitate hydratase (EC 4.2.1.3); 2-methylisocitrate dehydratase (EC 4.2.1.99). Genes: EDC46_0315 (A0A3N4W8Q8)
  citrate = D-threo-isocitrate [RHEA:10336]
  (2S,3R)-3-hydroxybutane-1,2,3-tricarboxylate = 2-methyl-cis-aconitate + H2O [RHEA:17941]

Sub-pathway: succinate from succinyl-CoA (ligase route)
Step 1 of 1: succinate--CoA ligase (ADP-forming) (EC 6.2.1.5); succinate--CoA ligase (GDP-forming) (EC 6.2.1.4). Genes: sucC (EDC46_0369, A0A3N4W0V5), sucD (EDC46_0370, A0A3N4WJ82)
  succinate + ATP + CoA = succinyl-CoA + ADP + phosphate [RHEA:17661]
  GTP + succinate + CoA = succinyl-CoA + GDP + phosphate [RHEA:22120]

Pathway: tricarboxylic acid cycle (carbohydrate metabolism) in Vespertiliibacter pulmonis.
